Transport, extracellular in Reichenbachiella agariperforans DSM 26134
Subsystem of EMBL GEMs Reichenbachiella agariperforans DSM 26134, a genome-scale metabolic model of Reichenbachiella agariperforans DSM 26134. It holds 28 reactions and 21 genes.
The model file names no subsystems; reactions are grouped by the subsystem or pathway that their identifiers have in BiGG, VMH, KEGG or MetaCyc, so a group may be only a fragment of its pathway.

1. Acetaldehyde reversible transport
   Acetaldehyde [extracellular space] <=> Acetaldehyde [cytosol]
   Genes: none (spontaneous)

2. L alanine reversible transport via proton symport
   L-Alanine [extracellular space] + H+ [extracellular space] <=> L-Alanine [cytosol] + H+ [cytosol]
   Genes: WP_073121784.1 or WP_073125136.1

3. Alanine-Sodium symporter
   L-Alanine [extracellular space] + Sodium [extracellular space] => L-Alanine [cytosol] + Sodium [cytosol]
   Genes: WP_073121784.1

4. L arganine reversible transport via proton symport
   L-Arginine [extracellular space] + H+ [extracellular space] => L-Arginine [cytosol] + H+ [cytosol]
   Genes: WP_073125046.1

5. Choline transport via proton symport
   Choline [extracellular space] + H+ [extracellular space] <=> Choline [cytosol] + H+ [cytosol]
   Genes: WP_073121672.1

6. CO2 transporter via diffusion
   CO2 [extracellular space] <=> CO2 [cytosol]
   Genes: none (spontaneous)

7. Deoxyadenosine transport in via proton symport
   Deoxyadenosine [extracellular space] + H+ [extracellular space] => Deoxyadenosine [cytosol] + H+ [cytosol]
   Genes: WP_073125479.1

8. Deoxycytidine transport in via proton symport
   Deoxycytidine [extracellular space] + H+ [extracellular space] => Deoxycytidine [cytosol] + H+ [cytosol]
   Genes: WP_073125479.1

9. Deoxyuridine transport in via proton symport
   Deoxyuridine [extracellular space] + H+ [extracellular space] => Deoxyuridine [cytosol] + H+ [cytosol]
   Genes: WP_073125479.1

10. Ethanolamine transport via diffusion  extracellular
   Ethanolamine [extracellular space] <=> Ethanolamine [cytosol]

11. L-fucose transport via proton symport
   L-Fucose [extracellular space] + H+ [extracellular space] <=> L-Fucose [cytosol] + H+ [cytosol]
   Genes: WP_073124332.1

12. Glycolate transport via proton symport, reversible
   Glycolate [extracellular space] + H+ [extracellular space] <=> Glycolate [cytosol] + H+ [cytosol]

13. Glycine reversible transport via proton symport
   Glycine [extracellular space] + H+ [extracellular space] <=> Glycine [cytosol] + H+ [cytosol]
   Genes: WP_073121784.1

14. H2O transport via diffusion
   H2O [extracellular space] <=> H2O [cytosol]
   Genes: none (spontaneous)

15. H2St
   Hydrogen sulfide [extracellular space] <=> Hydrogen sulfide [cytosol]
   Genes: none (spontaneous)

16. L-idonate transport via proton symport, reversible, EC 3.6.3
   H+ [extracellular space] + L-Idonate [extracellular space] <=> H+ [cytosol] + L-Idonate [cytosol]
   Genes: WP_073120438.1

17. Indole transport via proton symport, reversible
   H+ [extracellular space] + Indole [extracellular space] <=> H+ [cytosol] + Indole [cytosol]

18. Potassium reversible transport  via proton symport
   H+ [extracellular space] + Potassium [extracellular space] => H+ [cytosol] + Potassium [cytosol]
   Genes: WP_073118622.1 or WP_073123742.1 or WP_084190462.1 or (WP_073118620.1 and WP_073118622.1)

19. Lactose transport via proton symport
   H+ [extracellular space] + Lactose [extracellular space] <=> H+ [cytosol] + Lactose [cytosol]

20. Sodium proton antiporter  HNA is 11
   Sodium [cytosol] + H+ [extracellular space] => H+ [cytosol] + Sodium [extracellular space]
   Genes: WP_073119528.1 or WP_073121942.1 or WP_073123358.1 or WP_073124038.1

21. Ammonia reversible transport
   Ammonium [extracellular space] <=> Ammonium [cytosol]
   Genes: WP_073123292.1 or WP_084190498.1 (can also be spontaneous)

22. O2 transport  diffusion
   O2 [extracellular space] <=> O2 [cytosol]
   Genes: none (spontaneous)

23. Phosphate reversible transport via symport
   H+ [extracellular space] + Phosphate [extracellular space] <=> H+ [cytosol] + Phosphate [cytosol]
   Genes: WP_073121903.1

24. L proline reversible transport via proton symport
   H+ [extracellular space] + L-Proline [extracellular space] <=> H+ [cytosol] + L-Proline [cytosol]
   Genes: WP_073119306.1

25. Na+/Proline-L symporter
   Sodium [extracellular space] + L-Proline [extracellular space] => Sodium [cytosol] + L-Proline [cytosol]
   Genes: WP_073121728.1

26. Spermidine transport out via proton antiport
   Spermidine [cytosol] + H+ [extracellular space] => H+ [cytosol] + Spermidine [extracellular space]
   Genes: WP_073119790.1

27. Urea transport via facilitate diffusion
   Urea [extracellular space] <=> Urea [cytosol]

28. Uridine transport in via proton symport
   H+ [extracellular space] + Uridine [extracellular space] => H+ [cytosol] + Uridine [cytosol]
   Genes: WP_073125479.1

Genes: WP_073121784.1, WP_073125136.1, WP_073125046.1, WP_073121672.1, WP_073125479.1, WP_073124332.1, WP_073120438.1, WP_073118622.1, WP_073123742.1, WP_084190462.1, WP_073118620.1, WP_073119528.1, WP_073121942.1, WP_073123358.1, WP_073124038.1, WP_073123292.1, WP_084190498.1, WP_073121903.1, WP_073119306.1, WP_073121728.1, WP_073119790.1